EMBL GEMs Devosia enhydra ATCC 23634: Glycine, serine, alanine, and threonine metabolism
Organism: Devosia enhydra ATCC 23634
4 reactions and 5 genes.
The model file names no subsystems; reactions are grouped by the subsystem or pathway that their identifiers have in BiGG, VMH, KEGG or MetaCyc, so a group may be only a fragment of its pathway.

1. Glycine C acetyltransferase  irreversible, EC 2.3.1.37
   L-2-Amino-3-oxobutanoate + CoA → Acetyl-CoA + Glycine  (cytosol)
   Genes: WP_072338631.1

2. HSDx, EC 1.1.1.3
   L-Homoserine + NAD+ ⇌ L-Aspartate 4-semialdehyde + H+ + NADH  (cytosol)
   Genes: WP_084603180.1

3. L-allo-Threonine Aldolase, EC 4.1.2.5
   L-Allo-threonine → Acetaldehyde + Glycine  (cytosol)
   Genes: WP_072338769.1 or WP_072345799.1 or WP_084603650.1

4. Threonine aldolase, EC 4.1.2.5
   L-Threonine → Acetaldehyde + Glycine  (cytosol)
   Genes: WP_072338769.1 or WP_072345799.1 or WP_084603650.1